One subsystem of EMBL GEMs Hyphomicrobium zavarzinii ATCC 27496 ZV 622, a genome-scale metabolic model of Hyphomicrobium zavarzinii ATCC 27496 ZV 622: 12 reactions and 22 genes.
The model file names no subsystems; reactions are grouped by the subsystem or pathway that their identifiers have in BiGG, VMH, KEGG or MetaCyc, so a group may be only a fragment of its pathway.

reaction | equation | compartment | EC | gene rule | PMID
Alanyl aminopeptidase (cys-gly) | Cys-Gly + H2O → L-Cysteine + Glycine | cytosol | 3.4.13.18 | WP_020084443.1 or WP_020086428.1 or WP_020087687.1 | -
Cysteine synthase  Thiosulfate | O-Acetyl-L-serine + Reduced thioredoxin + Thiosulfate ⇌ Acetate + L-Cysteine + H+ + Sulfite + Oxidized thioredoxin | cytosol | 2.5.1.47, 2.5.1.49, 4.2.99.8 | - | -
Cysteine Desulfhydrase | L-Cysteine + H2O → Hydrogen sulfide + Ammonium + Pyruvate | cytosol | 4.4.1.8 | WP_020086354.1 | -
Cysteine synthase | O-Acetyl-L-serine + Hydrogen sulfide → Acetate + L-Cysteine + H+ | cytosol | 2.5.1.65 | WP_020084032.1 or WP_020086310.1 or WP_020087401.1 or WP_040498822.1 | -
Sulfite reductase  NADPH2 | 5 H+ + 3 NADPH + Sulfite → 3 H2O + Hydrogen sulfide + 3 NADP+ | cytosol | 1.8.1.2 | WP_020086028.1 | -
Sulfate adenyltransferase | ATP + GTP + H2O + Sulfate → Adenosine 5'-phosphosulfate + GDP + Phosphate + Diphosphate | cytosol | 2.7.7.4 | WP_020087371.1 or (WP_020086285.1 and WP_020086286.1) | -
Adenylyl-sulfate kinase | Adenosine 5'-phosphosulfate + ATP → ADP + H+ + 3'-Phosphoadenylyl sulfate | cytosol | 2.7.1.25 | WP_020084641.1 | -
Phosphoadenylyl-sulfate reductase (thioredoxin) | 3'-Phosphoadenylyl sulfate + Reduced thioredoxin → 2 H+ + Adenosine 3',5'-bisphosphate + Sulfite + Oxidized thioredoxin | cytosol | 1.8.4.8 | WP_020085810.1 | -
3',5'-bisphosphate nucleotidase | H2O + Adenosine 3',5'-bisphosphate → AMP + Phosphate | cytosol | 3.1.3.7 | WP_020087163.1 or WP_040497929.1 | -
Phosphoadenylyl-sulfate reductase (glutaredoxin) | Glutaredoxin (reduced) + 3'-Phosphoadenylyl sulfate → Glutaredoxin (oxidized) + 2 H+ + Adenosine 3',5'-bisphosphate + Sulfite | cytosol | 1.8.4.8 | WP_020085489.1 or WP_020086503.1 | -
Serine O-acetyltransferase | Acetyl-CoA + L-Serine ⇌ O-Acetyl-L-serine + CoA | cytosol | 2.3.1.30 | WP_020084192.1 or WP_020084990.1 or WP_020086438.1 | -
O-acetyl-L-serine sulfhydrylase | O-Acetyl-L-serine + Thiosulfate → Acetate + S-Sulfo-L-cysteine | cytosol | 2.5.1.47 | WP_020084262.1 | -

Subsystem: Cysteine Metabolism